Brast03G299700 targets
Brachypodium stacei, PlantRegMap

Method: promoter motif matches that lie in conserved elements or pass the FunTFBS conservation filter

Targets with a functional binding site (FunTFBS) (8):
Brast06G240600, Brast10G069600, Brast08G181500, Brast08G181400, Brast10G109200, Brast04G124500, Brast04G255000, Brast01G191200

Targets with a motif in a conserved element (58):
Brast06G163700, Brast02G194700, Brast08G147300, Brast02G071000, Brast10G074700, Brast08G097000, Brast05G125500, Brast10G088500, Brast01G076300, Brast07G005400, Brast03G248900, Brast10G047100, Brast09G066100, Brast05G111000, Brast10G076800, Brast04G150500, Brast02G232900, Brast01G056000, Brast05G184000, Brast04G149800, Brast02G027500, Brast01G159000, Brast03G125500, Brast02G223000, Brast09G240300,
Brast02G381700, Brast01G022100, Brast04G244200, Brast10G159500, Brast05G218200, Brast07G125100, Brast09G026000, Brast02G157400, Brast04G157700, Brast01G071900, Brast02G175800, Brast01G128800, Brast07G238800, Brast02G272500, Brast03G074100, Brast06G035600, Brast02G233000, Brast02G057800, Brast01G402100, Brast04G244100, Brast10G014100, Brast04G010600, Brast07G002300, Brast08G027400, Brast03G220400,
Brast04G094700, Brast04G055400, Brast01G058600, Brast02G082700, Brast02G198200, Brast03G133700, Brast06G035500, Brast03G045500
